MapMan bin: Phytohormone action > ethylene > perception and signal transduction > EIN2-stabilizing factor (MHZ3)
Species: Solanum tuberosum
Database: MapMan bin assignment (PLAZA 5.0)
Identifier: 11.5.2.7
Parent bin: Phytohormone action > ethylene > perception and signal transduction

Genes assigned to this bin (1):
- LOC102584028 (uncharacterized membrane protein At1g75140-like)
